O-Antigen nucleotide sugar biosynthesis - Pan troglodytes (chimpanzee)
KEGG pathway ptr00541
Organism: Pan troglodytes (chimpanzee) (Eukaryotes > Animals > Mammals > Primates)
Genes are placed on KEGG's reference pathway by orthology. The organism may not use every step.
Class: Metabolism > Glycan biosynthesis and metabolism

CMP-Neu5Ac/Neu5Gc biosynthesis, animals, UDP-GlcNAc => CMP-Neu5Ac => CMP-Neu5Gc (module M00955, complete in this genome):
1) UDP-N-acetyl-alpha-D-glucosamine => N-Acetyl-D-mannosamine. UDP-N-acetyl-alpha-D-glucosamine + H2O <=> N-Acetyl-D-mannosamine + UDP (R00414, EC 3.2.1.183). Catalysed by bifunctional UDP-N-acetylglucosamine 2-epimerase / N-acetylmannosamine kinase: GNE (465094).
2) N-Acetyl-D-mannosamine => N-Acetyl-D-mannosamine 6-phosphate. ATP + N-Acetyl-D-mannosamine <=> ADP + N-Acetyl-D-mannosamine 6-phosphate (R02705, EC 2.7.1.60). Catalysed by bifunctional UDP-N-acetylglucosamine 2-epimerase / N-acetylmannosamine kinase: GNE.
3) N-Acetyl-D-mannosamine 6-phosphate <=> N-Acetylneuraminate 9-phosphate. N-Acetylneuraminate 9-phosphate + Orthophosphate <=> N-Acetyl-D-mannosamine 6-phosphate + Phosphoenolpyruvate + H2O (R04435, EC 2.5.1.56, 2.5.1.57). Catalysed by sialic acid synthase: NANS (743934).
4) N-Acetylneuraminate 9-phosphate => N-Acetylneuraminate. N-Acetylneuraminate 9-phosphate + H2O <=> N-Acetylneuraminate + Orthophosphate (R01805, EC 3.1.3.29). Catalysed by N-acylneuraminate-9-phosphatase: NANP (745164).
5) N-Acetylneuraminate <=> CMP-N-acetylneuraminate. CTP + N-Acetylneuraminate <=> Diphosphate + CMP-N-acetylneuraminate (R01117, EC 2.7.7.43). Catalysed by N-acylneuraminate/3-deoxy-D-glycero-D-galacto-nononate cytidylyltransferase: CMAS (465340).
6) CMP-N-acetylneuraminate => CMP-N-glycoloylneuraminate. CMP-N-acetylneuraminate + 2 Ferrocytochrome b5 + Oxygen + 2 H+ <=> CMP-N-glycoloylneuraminate + 2 Ferricytochrome b5 + H2O (R01115, EC 1.14.18.2). Catalysed by CMP-N-acetylneuraminate monooxygenase: CMAH (450121).

GDP-L-Fuc biosynthesis, GDP-Man => GDP-L-Fuc (module M01016, complete in this genome):
1) GDP-mannose => GDP-4-dehydro-6-deoxy-D-mannose. GDP-mannose <=> GDP-4-dehydro-6-deoxy-D-mannose + H2O (R00888, EC 4.2.1.47). Catalysed by GDPmannose 4,6-dehydratase: GMDS (462390).
2) GDP-4-dehydro-6-deoxy-D-mannose => GDP-L-fucose. GDP-L-fucose + NADP+ <=> GDP-4-dehydro-6-deoxy-D-mannose + NADPH + H+ (R05692, EC 1.1.1.271). Catalysed by GDP-L-fucose synthase: GFUS (464445).

Further reactions:
UDP-glucose => UDP-glucuronate. UDP-glucose + H2O + 2 NAD+ <=> UDP-glucuronate + 2 NADH + 2 H+ (R00286, EC 1.1.1.22). Catalysed by UDPglucose 6-dehydrogenase: UGDH (471171).
dTDP-glucose => dTDP-4-oxo-6-deoxy-D-glucose. dTDP-glucose <=> dTDP-4-oxo-6-deoxy-D-glucose + H2O (R06513, EC 4.2.1.46). Catalysed by dTDP-glucose 4,6-dehydratase: TGDS (467299).
D-Mannose 6-phosphate => 3-Deoxy-D-glycero-D-galacto-non-2-ulopyranosonate 9-phosphate. Phosphoenolpyruvate + D-Mannose 6-phosphate + H2O <=> 3-Deoxy-D-glycero-D-galacto-non-2-ulopyranosonate 9-phosphate + Orthophosphate (R11439, EC 2.5.1.132). Catalysed by sialic acid synthase: NANS.
3-Deoxy-D-glycero-D-galacto-non-2-ulopyranosonate => CMP-3-deoxy-D-glycero-D-galacto-non-2-ulopyranosonate. CTP + 3-Deoxy-D-glycero-D-galacto-non-2-ulopyranosonate <=> Diphosphate + CMP-3-deoxy-D-glycero-D-galacto-non-2-ulopyranosonate (R11441, EC 2.7.7.92). Catalysed by N-acylneuraminate/3-deoxy-D-glycero-D-galacto-nononate cytidylyltransferase: CMAS.
D-Mannose 1-phosphate <=> GDP-mannose. GTP + D-Mannose 1-phosphate <=> Diphosphate + GDP-mannose (R00885, EC 2.7.7.13). Catalysed by mannose-1-phosphate guanylyltransferase: GMPPA (459966), GMPPB (460378).
Ferrocytochrome b5 + N-Acetylneuraminate => Ferricytochrome b5 + N-Glycoloyl-neuraminate. N-Acetylneuraminate + 2 Ferrocytochrome b5 + Oxygen + 2 H+ <=> N-Glycoloyl-neuraminate + 2 Ferricytochrome b5 + H2O (R01803, EC 1.14.18.2). Catalysed by CMP-N-acetylneuraminate monooxygenase: CMAH.
N-Glycoloyl-neuraminate <=> CMP-N-glycoloylneuraminate. CTP + N-Glycoloyl-neuraminate <=> Diphosphate + CMP-N-glycoloylneuraminate (R04215, EC 2.7.7.43). Catalysed by N-acylneuraminate/3-deoxy-D-glycero-D-galacto-nononate cytidylyltransferase: CMAS.
Ferricytochrome b5 => Ferrocytochrome b5. NADH + 2 Ferricytochrome b5 <=> NAD+ + 2 Ferrocytochrome b5 + H+ (R00100, EC 1.6.2.2). Catalysed by cytochrome-b5 reductase: CYB5R2 (451005), CYB5R5 (456872), CYB5R3 (458883), CYB5R4 (462857), CYB5R1 (740001).
N-Acetylneuraminate => N-Acetyl-D-mannosamine. N-Acetylneuraminate <=> N-Acetyl-D-mannosamine + Pyruvate (R01811, EC 4.1.3.3). Catalysed by N-acetylneuraminate lyase: NPL (457567).
D-Glucose 1-phosphate <=> UDP-glucose. UTP + D-Glucose 1-phosphate <=> Diphosphate + UDP-glucose (R00289, EC 2.7.7.9). Catalysed by UTP--glucose-1-phosphate uridylyltransferase: UGP2 (459273).
N-Acetyl-alpha-D-glucosamine 1-phosphate => UDP-N-acetyl-alpha-D-glucosamine. UTP + N-Acetyl-alpha-D-glucosamine 1-phosphate <=> Diphosphate + UDP-N-acetyl-alpha-D-glucosamine (R00416, EC 2.7.7.23). Catalysed by UDP-N-acetylglucosamine/UDP-N-acetylgalactosamine diphosphorylase: UAP1 (457466), UAP1L1 (464884).

Modules complete in this genome:
CMP-Neu5Ac/Neu5Gc biosynthesis, animals, UDP-GlcNAc => CMP-Neu5Ac => CMP-Neu5Gc (M00955)
GDP-L-Fuc biosynthesis, GDP-Man => GDP-L-Fuc (M01016)
